tRNA modification in Marivirga tractuosa DSM 4126

Genome GCF_000183425.1 (Bacteroidota); 34 of 67 orthologous groups present.

- DusA, tRNA-dihydrouridine synthase (COG0042; EC 1.3.1.91): FTRAC_RS13800 (WP_013454881.1, 332 aa)
- MiaA, tRNA A37 N6-isopentenylltransferase MiaA (COG0324; EC 2.5.1.75): FTRAC_RS04175 (WP_013452982.1, 304 aa)
- MiaB, tRNA A37 methylthiotransferase MiaB (COG0621; EC 2.8.4.3): FTRAC_RS00315 (WP_013452231.1, 439 aa), FTRAC_RS03800 (WP_013452910.1, 488 aa), FTRAC_RS09670 (WP_013454057.1, 436 aa)
- MiaE, tRNA isopentenyl-2-thiomethyl-A37 hydroxylase MiaE (COG4445): FTRAC_RS01130 (WP_013452383.1, 194 aa), FTRAC_RS17900 (WP_013455694.1, 199 aa)
- TsaB, tRNA A37 threonylcarbamoyladenosine modification protein TsaB (COG1214): FTRAC_RS08400 (WP_013453809.1, 237 aa)
- TsaC, tRNA A37 threonylcarbamoyladenosine synthetase subunit TsaC/SUA5/YrdC (COG0009; EC 2.7.7.87): FTRAC_RS08580 (WP_013453843.1, 207 aa), FTRAC_RS17620 (WP_013455637.1, 317 aa)
- TsaD, tRNA A37 threonylcarbamoyltransferase TsaD (COG0533; EC 2.3.1.234): FTRAC_RS00280 (WP_013452224.1, 340 aa)
- TsaE, tRNA A37 threonylcarbamoyladenosine biosynthesis protein TsaE (COG0802): FTRAC_RS17675 (WP_013455649.1, 149 aa)
- TrmB, tRNA G46 N7-methylase TrmB (COG0220; EC 2.1.1.33): FTRAC_RS01665 (WP_013452491.1, 221 aa)
- TrmD, tRNA G37 N-methylase TrmD (COG0336; EC 2.1.1.228): FTRAC_RS08680 (WP_013453862.1, 226 aa)
- MnmA, tRNA U34 2-thiouridine synthase MnmA/TrmU, contains the PP-loop ATPase domain (COG0482; EC 2.8.1.13): FTRAC_RS02385 (WP_013452632.1, 378 aa)
- MnmC, tRNA U34 5-methylaminomethyl-2-thiouridine-forming methyltransferase MnmC (COG4121; EC 2.1.1.61): FTRAC_RS14090 (WP_013454939.1, 226 aa)
- MnmE, tRNA U34 5-carboxymethylaminomethyl modifying GTPase MnmE/TrmE (COG0486): FTRAC_RS07510 (WP_013453636.1, 457 aa)
- MnmG, tRNA U34 5-carboxymethylaminomethyl modifying enzyme MnmG/GidA (COG0445): FTRAC_RS11885 (WP_013454499.1, 621 aa)
- PcnB, tRNA nucleotidyltransferase/poly(A) polymerase (COG0617; EC 2.7.7.72): FTRAC_RS16990 (WP_013455518.1, 471 aa)
- QueA, S-adenosylmethionine:tRNA-ribosyltransferase-isomerase (queuine synthetase) (COG0809; EC 2.4.99.17): FTRAC_RS03515 (WP_013452853.1, 406 aa), FTRAC_RS14875 (WP_013455096.1, 348 aa)
- QueD, 6-pyruvoyl-tetrahydropterin synthase (COG0720; EC 4.1.2.50): FTRAC_RS03355 (WP_013452822.1, 136 aa), FTRAC_RS13650 (WP_013454851.1, 143 aa), FTRAC_RS17810 (WP_013455676.1, 138 aa)
- QueE, 7-carboxy-7-deazaguanine synthase NrdG/QueE (COG0602; EC:4.3.99.3): FTRAC_RS14375 (WP_013454997.1, 207 aa)
- QueG, Epoxyqueuosine reductase QueG (queuosine biosynthesis) (COG1600; EC 1.17.99.6): FTRAC_RS16750 (WP_013455469.1, 309 aa)
- SpoU, tRNA G18 (ribose-2'-O)-methylase SpoU (COG0566; EC 2.1.1.34): FTRAC_RS03210 (WP_013452792.1, 231 aa), FTRAC_RS07810 (WP_013453696.1, 246 aa), FTRAC_RS09370 (WP_013453997.1, 170 aa), FTRAC_RS10660 (WP_013454258.1, 258 aa), FTRAC_RS11475 (WP_013454420.1, 181 aa)
- TadA, tRNA(Arg) A34 adenosine deaminase TadA (COG0590; EC 3.5.4.33): FTRAC_RS03400 (WP_013452831.1, 138 aa), FTRAC_RS14890 (WP_013455099.1, 152 aa)
- RluF, tRNA(Tyr)-35 pseudouridylate synthase RluF (COG1187): FTRAC_RS02770 (WP_013452708.1, 243 aa), FTRAC_RS13780 (WP_013454877.1, 286 aa)
- Tgt, Queuine/archaeosine tRNA-ribosyltransferase (COG0343; EC 2.4.2.29): FTRAC_RS01570 (WP_013452472.1, 376 aa)
- TilS, tRNA(Ile)-lysidine synthase TilS/MesJ or tRNA-C32 2-thiocytidine synthase TtcA (COG0037; EC 6.3.4.19;EC 2.8.1.-): FTRAC_RS04865 (WP_013453119.1, 438 aa)
- TrmA, tRNA/tmRNA/rRNA uracil-C5-methylase, TrmA/RlmC/RlmD family (COG2265; EC 2.1.1.35;EC 2.1.1.189;EC 2.1.1.190): FTRAC_RS04050 (WP_013452958.1, 466 aa)
- Dcm, tRNA-C38 C5-methylase DNMT2/TRDMT1 (COG0270; EC 2.1.1.204): FTRAC_RS01910 (WP_013452537.1, 735 aa), FTRAC_RS02135 (WP_245546013.1, 425 aa), FTRAC_RS08845 (WP_013453895.1, 412 aa), FTRAC_RS10710 (WP_013454268.1, 448 aa), FTRAC_RS18380 (WP_013455790.1, 346 aa), FTRAC_RS18390 (WP_013455792.1, 378 aa)
- CmoB, tRNA-U34 carboxymethyltransferase CmoB (COG0500; EC 2.5.1.-): FTRAC_RS01445 (WP_013452446.1, 199 aa), FTRAC_RS05310 (WP_013453204.1, 390 aa)
- CmoM, tRNA-U34 5-carboxymethoxyuridine methylase CmoM (COG2227; EC:2.1.1.-): FTRAC_RS05480 (WP_013453237.1, 187 aa), FTRAC_RS11420 (WP_013454408.1, 259 aa), FTRAC_RS11880 (WP_013454498.1, 294 aa), FTRAC_RS12700 (WP_013454662.1, 205 aa), FTRAC_RS12865 (WP_221405905.1, 177 aa), FTRAC_RS14815 (WP_013455084.1, 246 aa)
- TapT, tRNA-U47 aminocarboxypropyltransferase TapT (COG1187; EC:2.5.1.25): FTRAC_RS02770 (WP_013452708.1, 243 aa), FTRAC_RS13780 (WP_013454877.1, 286 aa)
- TrmN6, tRNA1(Val) A37 N6-methylase TrmN6 (COG4123; EC 2.1.1.223): FTRAC_RS18625 (WP_013455840.1, 237 aa)
- TrmR, tRNA 5-hydroxyU34 O-methylase TrmR/YrrM (COG4122; EC 2.1.1.-): FTRAC_RS01450 (WP_013452447.1, 259 aa), FTRAC_RS02925 (WP_013452737.1, 266 aa), FTRAC_RS17840 (WP_013455682.1, 214 aa)
- Trm14, tRNA-G6 N2-methylase Trm14 (COG0116; EC 2.1.1.256): FTRAC_RS17960 (WP_013455706.1, 383 aa)
- TruA, tRNA-U38,U39,U40 pseudouridine synthase TruA (COG0101; EC 5.4.99.12): FTRAC_RS00205 (WP_013452208.1, 261 aa), FTRAC_RS10630 (WP_013454252.1, 247 aa)
- TruB, tRNA-U55 pseudouridine synthase TruB (COG0130; EC 5.4.99.25): FTRAC_RS03910 (WP_013452933.1, 231 aa)
Not found in this genome: TcdA (COG1179), Bud32 (COG3642), Pcc1 (COG2892), Trm11 (COG1041), QueC (COG0603), QueFC (COG0780), CCA1 (COG1746), Cgi121 (COG1617), Gcd14 (COG2519), Pus10 (COG1258), SEN2 (COG1676), SelU (COG2603), Tan1 (COG1818), Thg1 (COG4021), TiaS (COG1571), TmcA (COG1444), TmcAL (COG1323), Trl1 (COG5324), Trm4 (COG0144), Trm5 (COG2520), Trm7 (COG0293), TrmFO (COG1206), TrmJ (COG0565), TrmK (COG2384), TrmL (COG0219), TrmO (COG1720), TrmY (COG1901), Trm1 (COG1867), Trm10 (COG2419), TruD (COG0585), Tyw1 (COG0731), Tyw3 (COG1590),  (COG2117)
